Organism: Rattus norvegicus (translated from human by orthology)

Regulation collected from pathway and interaction resources:
Creb1 (Cyclic AMP-responsive element-binding protein 1) represses transcription of [this gene product] [TFactS; PMID 14973073]

Target: A0A8I6AQR1
Identifier: A0A8I6AQR1